L-isoleucine biosynthesis in Priestia filamentosa

Class: Amino-acid biosynthesis. Proteins placed by automatic annotation (unreviewed entries).

Sub-pathway: 2-oxobutanoate from L-threonine
Step 1 of 1: threonine ammonia-lyase (EC 4.3.1.19). Genes: ilvA (BEH_06135, A0A1X7F611)
  L-threonine = 2-oxobutanoate + NH4(+) [RHEA:22108]

Sub-pathway: L-isoleucine from 2-oxobutanoate
Step 1 of 4: acetolactate synthase (EC 2.2.1.6). Genes: BEH_20780 (A0A0H4KJQ3), BEH_20775 (A0A0H4KN59)
  2 pyruvate + H(+) = (2S)-2-acetolactate + CO2 [RHEA:25249]
Step 2 of 4: ketol-acid reductoisomerase (NADP(+)) (EC 1.1.1.86); ketol-acid reductoisomerase [NAD(P)(+)] (EC 1.1.1.383). Genes: ilvC (BEH_20770, A0A1X7CT06)
  (2R)-2,3-dihydroxy-3-methylbutanoate + NADP(+) = (2S)-2-acetolactate + NADPH + H(+) [RHEA:22068]
  (2R,3R)-2,3-dihydroxy-3-methylpentanoate + NADP(+) = (S)-2-ethyl-2-hydroxy-3-oxobutanoate + NADPH + H(+) [RHEA:13493]
Step 3 of 4: dihydroxy-acid dehydratase (EC 4.2.1.9). Genes: ilvD (BEH_06095, A0A1X7F514)
  (2R,3R)-2,3-dihydroxy-3-methylpentanoate = (S)-3-methyl-2-oxopentanoate + H2O [RHEA:27694]
  (2R)-2,3-dihydroxy-3-methylbutanoate = 3-methyl-2-oxobutanoate + H2O [RHEA:24809]
Step 4 of 4: branched-chain-amino-acid transaminase (EC 2.6.1.42). Genes: BEH_04205 (A0A0H4KSU6)
  L-isoleucine + 2-oxoglutarate = (S)-3-methyl-2-oxopentanoate + L-glutamate [RHEA:24801]
  L-valine + 2-oxoglutarate = 3-methyl-2-oxobutanoate + L-glutamate [RHEA:24813]
  L-leucine + 2-oxoglutarate = 4-methyl-2-oxopentanoate + L-glutamate [RHEA:18321]
